A KEGG organism pathway
Organism: Qipengyuania flava (Prokaryotes > Bacteria > Alphaproteobacteria > Qipengyuania)
Projected from a reference pathway through KEGG orthologs, so not all of it need apply to this organism.

## Reaction sequence 1 (genes listed for only part of it)
(1) Geranylgeranyl diphosphate => Prephytoene diphosphate. 2 Geranylgeranyl diphosphate <=> Diphosphate + Prephytoene diphosphate (R02065, EC 2.5.1.32). Catalysed by 15-cis-phytoene synthase: CHH26_13530, CHH26_08095.
(2) Prephytoene diphosphate => 15-cis-Phytoene. Prephytoene diphosphate <=> Diphosphate + 15-cis-Phytoene (R04218, EC 2.5.1.32). Catalysed by 15-cis-phytoene synthase: CHH26_13530, CHH26_08095.
(3) 15-cis-Phytoene => 15,9'-dicis-Phytofluene. Reaction R09653. No gene is listed for this step.
(4) 15,9'-dicis-Phytofluene => 9,15,9'-tricis-zeta-Carotene. Reaction R09654. No gene is listed for this step.
(5) 9,15,9'-tricis-zeta-Carotene => 9,9'-dicis-zeta-Carotene. Reaction R09655. No gene is listed for this step.
(6) 9,9'-dicis-zeta-Carotene => 7,9,9'-tricis-Neurosporene. Reaction R09656. No gene is listed for this step.
(7) 7,9,9'-tricis-Neurosporene => 7,9,7',9'-tetracis-Lycopene. Reaction R09658. No gene is listed for this step.
(8) 7,9,7',9'-tetracis-Lycopene => Lycopene. Reaction R07512. No gene is listed for this step.
(9) From the product of step 2: 15-cis-Phytoene => all-trans-Phytofluene. 15-cis-Phytoene + Acceptor <=> all-trans-Phytofluene + Reduced acceptor (R09692, EC 1.3.99.28, 1.3.99.29, 1.3.99.31). Catalysed by phytoene desaturase: CHH26_13520.
(10) all-trans-Phytofluene => all-trans-zeta-Carotene. all-trans-Phytofluene + Acceptor <=> all-trans-zeta-Carotene + Reduced acceptor (R04787, EC 1.3.99.28, 1.3.99.29, 1.3.99.31). Catalysed by phytoene desaturase: CHH26_13520.
(11) all-trans-zeta-Carotene => all-trans-Neurosporene. all-trans-zeta-Carotene + Reduced acceptor + Oxygen <=> all-trans-Neurosporene + 2 H2O + Acceptor (R04798, EC 1.3.99.26, 1.3.99.28, 1.3.99.31). Catalysed by phytoene desaturase: CHH26_13520.
(12) all-trans-Neurosporene => Lycopene. all-trans-Neurosporene + Reduced acceptor + Oxygen <=> Lycopene + Acceptor + 2 H2O (R04800, EC 1.3.99.26, 1.3.99.31). Catalysed by phytoene desaturase: CHH26_13520.

## Reaction sequence 2
(1) Lycopene <=> gamma-Carotene (R05341, EC 5.5.1.19). Catalysed by lycopene beta-cyclase: crtY (CHH26_13515).
(2) gamma-Carotene <=> beta-Carotene (R03824, EC 5.5.1.19). Catalysed by lycopene beta-cyclase: crtY.
(3) beta-Carotene => beta-Cryptoxanthin. beta-Carotene + 2 Reduced ferredoxin + H+ + Oxygen <=> beta-Cryptoxanthin + 2 Oxidized ferredoxin + H2O (R07558, EC 1.14.15.24). Catalysed by beta-carotene 3-hydroxylase: CHH26_04735.
(4) beta-Cryptoxanthin => Zeaxanthin. beta-Cryptoxanthin + 2 Reduced ferredoxin + H+ + Oxygen <=> Zeaxanthin + 2 Oxidized ferredoxin + H2O (R07559, EC 1.14.15.24). Catalysed by beta-carotene 3-hydroxylase: CHH26_04735.

## Reaction sequence 3 (genes listed for only part of it)
(1) Lycopene => delta-Carotene. Reaction R06963. No gene is listed for this step.
(2) delta-Carotene <=> alpha-Carotene (R06962, EC 5.5.1.19). Catalysed by lycopene beta-cyclase: crtY.
(3) alpha-Carotene => Zeinoxanthin. alpha-Carotene + 2 Reduced ferredoxin + H+ + Oxygen <=> Zeinoxanthin + 2 Oxidized ferredoxin + H2O (R07530, EC 1.14.15.24). Catalysed by beta-carotene 3-hydroxylase: CHH26_04735.
(4) Zeinoxanthin => Lutein. Reaction R07531. No gene is listed for this step.

## Further reactions
- Canthaxanthin => Phoenicoxanthin. Canthaxanthin + 2 Reduced ferredoxin + H+ + Oxygen <=> Phoenicoxanthin + 2 Oxidized ferredoxin + H2O (R07568, EC 1.14.15.24). Catalysed by beta-carotene 3-hydroxylase: CHH26_04735.
- Phoenicoxanthin => Astaxanthin. Phoenicoxanthin + 2 Reduced ferredoxin + H+ + Oxygen <=> Astaxanthin + 2 Oxidized ferredoxin + H2O (R07572, EC 1.14.15.24). Catalysed by beta-carotene 3-hydroxylase: CHH26_04735.
- Prephytoene diphosphate => 15-cis-Phytoene. Prephytoene diphosphate <=> all-trans-Phytoene + Diphosphate (R07270, EC 2.5.1.32). Catalysed by 15-cis-phytoene synthase: CHH26_13530, CHH26_08095.
- all-trans-Neurosporene <=> beta-Zeacarotene (R04801, EC 5.5.1.19). Catalysed by lycopene beta-cyclase: crtY.
- beta-Zeacarotene <=> 7,8-Dihydro-beta-carotene (R07856, EC 5.5.1.19). Catalysed by lycopene beta-cyclase: crtY.
- alpha-Cryptoxanthin => Lutein. alpha-Cryptoxanthin + 2 Reduced ferredoxin + H+ + Oxygen <=> Lutein + 2 Oxidized ferredoxin + H2O (R07851, EC 1.14.15.24). Catalysed by beta-carotene 3-hydroxylase: CHH26_04735.
- Echinenone => 3'-Hydroxyechinenone. Echinenone + 2 Reduced ferredoxin + H+ + Oxygen <=> 3'-Hydroxyechinenone + 2 Oxidized ferredoxin + H2O (R07561, EC 1.14.15.24). Catalysed by beta-carotene 3-hydroxylase: CHH26_04735.
- 3'-Hydroxyechinenone => Adonixanthin. 3'-Hydroxyechinenone + 2 Reduced ferredoxin + H+ + Oxygen <=> Adonixanthin + 2 Oxidized ferredoxin + H2O (R07569, EC 1.14.15.24). Catalysed by beta-carotene 3-hydroxylase: CHH26_04735.
- Echinenone => 3-Hydroxyechinenone. Echinenone + 2 Reduced ferredoxin + H+ + Oxygen <=> 3-Hydroxyechinenone + 2 Oxidized ferredoxin + H2O (R07562, EC 1.14.15.24). Catalysed by beta-carotene 3-hydroxylase: CHH26_04735.
- 3-Hydroxyechinenone => Adonixanthin. 3-Hydroxyechinenone + 2 Reduced ferredoxin + H+ + Oxygen <=> Adonixanthin + 2 Oxidized ferredoxin + H2O (R07570, EC 1.14.15.24). Catalysed by beta-carotene 3-hydroxylase: CHH26_04735.

Name of this pathway: Carotenoid biosynthesis - Qipengyuania flava
KEGG pathway efv00906
Class: Metabolism > Metabolism of terpenoids and polyketides

## Modules complete in this genome
- Lycopene biosynthesis, geranylgeranyl-PP => lycopene (M00097)
- Zeaxanthin biosynthesis, lycopene => beta-carotene => zeaxanthin (M01045)
